Bacterial secretion system - Rhizobium tropici
KEGG pathway rtr03070
Organism: Rhizobium tropici (Prokaryotes > Bacteria > Alphaproteobacteria > Rhizobium)
Projected from a reference pathway through KEGG orthologs, so not all of it need apply to this organism.
Class: Environmental Information Processing > Membrane transport

## Genes
  RTCIAT899_CH03150: bifunctional preprotein translocase subunit SecD/SecF [K12257]
  RTCIAT899_CH07965: bifunctional preprotein translocase subunit SecD/SecF [K12257]
  RTCIAT899_CH07345: preprotein translocase subunit SecE [K03073]
  RTCIAT899_CH09300: preprotein translocase subunit SecG [K03075]
  secY (RTCIAT899_CH07515): preprotein translocase, SecY subunit [K03076]
  yajC (RTCIAT899_CH07960): preprotein translocase, YajC subunit [K03210]
  RTCIAT899_CH02595: inner membrane protein OxaA [K03217]
  secA (RTCIAT899_CH16230): preprotein translocase, SecA subunit [K03070; EC 7.4.2.8]
  RTCIAT899_CH17130: cell division protein FtsY [K03110]
  secB (RTCIAT899_CH00030): protein-export chaperone SecB [K03071]
  ffh (RTCIAT899_CH17165): signal recognition particle protein [K03106; EC 3.6.5.4]
  tatA (RTCIAT899_CH07920): twin arginine translocase protein A [K03116]
  tatB (RTCIAT899_CH07925): Sec-independent protein translocase TatB [K03117]
  tatC (RTCIAT899_CH07930): twin arginine-targeting protein translocase TatC [K03118]
  traGa (RTCIAT899_PA00995): conjugal transfer protein TraG [K03205; EC 7.4.2.8]
  traGb (RTCIAT899_PB02855): conjugal transfer protein TraG [K03205; EC 7.4.2.8]
